Methanogenesis from acetate in Methanolobus vulcani

Class: One-carbon metabolism. Proteins placed by automatic annotation (unreviewed entries).

Member: anaerobic carbon-monoxide dehydrogenase (EC 1.2.7.4). Genes: cdhA (SAMN04488589_2566, A0A7Z7B1L7), cdhA (FKV42_12990, A0A7Z8P454)
  CO + 2 oxidized [2Fe-2S]-[ferredoxin] + H2O = 2 reduced [2Fe-2S]-[ferredoxin] + CO2 + 2 H(+) [RHEA:21040]
Member: 5-methyltetrahydrosarcinapterin:corrinoid/iron-sulfur protein Co-methyltransferase (EC 2.1.1.245). Genes: cdhE (SAMN04488589_2571, A0A7Z7B0X4), cdhE (FKV42_13015, A0A7Z8KL93)
  5,6,7,8-tetrahydrosarcinapterin + methyl-Co(III)-[corrinoid Fe-S protein] = 5-methyltetrahydrosarcinapterin + Co(I)-[corrinoid Fe-S protein] + H(+) [RHEA:45196]
Member: CO-methylating acetyl-CoA synthase (EC 2.3.1.169). Genes: cdhC (SAMN04488589_2568, A0A7Z7AYU1), cdhC (FKV42_13000, A0A7Z8KMA3)
  Co(I)-[corrinoid Fe-S protein] + acetyl-CoA + H(+) = methyl-Co(III)-[corrinoid Fe-S protein] + CO + CoA [RHEA:45212]
Other members. Genes: cdhB (SAMN04488589_2567, A0A7Z7B135), cdhD (SAMN04488589_2570, A0A7Z7B3I7), cdhB (FKV42_12995, A0A7Z8KL91), cdhD (FKV42_13010, A0A7Z8KLG0)
